Receptor: NTRK1
Organism: Sus scrofa

Ligands in cell-cell communication lists:
- CCN2 (CCN family member 2): listed by ConnectomeDB2025; inferred from the human pair; PMID 15601748
- NGF (Beta-nerve growth factor (Fragment)): listed by ConnectomeDB2025; inferred from the human pair; PMID 10490030, 14985763, 2157470, 7679912
- NTF3 (Neurotrophin-3): listed by ConnectomeDB2025; inferred from the human pair; PMID 17439940